Pentose phosphate pathway in Azomonas macrocytogenes

Class: Carbohydrate degradation. Proteins placed by automatic annotation (unreviewed entries).

Sub-pathway: D-ribose 5-phosphate from D-ribulose 5-phosphate (non-oxidative stage)
Step 1 of 1: ribose-5-phosphate isomerase (EC 5.3.1.6). Genes: rpiA (FHR87_001805, A0A839T329)
  aldehydo-D-ribose 5-phosphate = D-ribulose 5-phosphate [RHEA:14657]

Sub-pathway: D-glyceraldehyde 3-phosphate and beta-D-fructose 6-phosphate from D-ribose 5-phosphate and D-xylulose 5-phosphate (non-oxidative stage)
Step 2 of 3: transaldolase (EC 2.2.1.2). Genes: tal (FHR87_000724, A0A839SYB8)
  D-sedoheptulose 7-phosphate + D-glyceraldehyde 3-phosphate = D-erythrose 4-phosphate + beta-D-fructose 6-phosphate [RHEA:17053]

Sub-pathway: D-ribulose 5-phosphate from D-glucose 6-phosphate (oxidative stage)
Step 1 of 3: glucose-6-phosphate dehydrogenase (NADP(+)) (EC 1.1.1.49); glucose-6-phosphate dehydrogenase [NAD(P)(+)] (EC 1.1.1.363). Genes: zwf (FHR87_002719, A0A839T7S3)
  D-glucose 6-phosphate + NADP(+) = 6-phospho-D-glucono-1,5-lactone + NADPH + H(+) [RHEA:15841]
Step 2 of 3: 6-phosphogluconolactonase (EC 3.1.1.31). Genes: pgl (FHR87_002004, A0A839T3C8), pgl (FHR87_002340, A0A839T578)
  6-phospho-D-glucono-1,5-lactone + H2O = 6-phospho-D-gluconate + H(+) [RHEA:12556]

Not placed at a step:
Other members. Genes: FHR87_003943 (A0A839T9C7)
